L-phenylalanine biosynthesis in Reyranella soli

Class: Amino-acid biosynthesis. Proteins placed by automatic annotation (unreviewed entries).

Sub-pathway: phenylpyruvate from prephenate
Step 1 of 1: prephenate dehydratase (EC 4.2.1.51). Genes: pheA (RSO01_29560, A0A512N9X7)
  prephenate + H(+) = 3-phenylpyruvate + CO2 + H2O [RHEA:21648]
